Organism: Mycobacterium scrofulaceum. Proteins placed by automatic annotation (unreviewed entries).

Sub-pathway: AMP from ADP
Step 1 of 1: adenylate kinase (EC 2.7.4.3). Genes: adk (BST44_22005, A0A1X0K7Y4)
  AMP + ATP = 2 ADP [RHEA:12973]

Sub-pathway: AMP from adenine
Step 1 of 1: adenine phosphoribosyltransferase (EC 2.4.2.7). Genes: apt (BST44_28320, A0A1X0JSR9)
  AMP + diphosphate = 5-phospho-alpha-D-ribose 1-diphosphate + adenine [RHEA:16609]

Pathway: AMP biosynthesis via salvage pathway (purine metabolism) in Mycobacterium scrofulaceum.
